Tetrahydrofolate biosynthesis in Adhaeribacter swui

Class: Cofactor biosynthesis. Proteins placed by automatic annotation (unreviewed entries).

Sub-pathway: 2-amino-4-hydroxy-6-hydroxymethyl-7,8-dihydropteridine diphosphate from 7,8-dihydroneopterin triphosphate
Step 3 of 4: dihydroneopterin aldolase (EC 4.1.2.25). Genes: folB (HUW51_03905, A0A7G7G423)
  7,8-dihydroneopterin = 6-hydroxymethyl-7,8-dihydropterin + glycolaldehyde [RHEA:10540]

Sub-pathway: 5,6,7,8-tetrahydrofolate from 7,8-dihydrofolate
Step 1 of 1: dihydrofolate reductase (EC 1.5.1.3). Genes: HUW51_19865 (A0A7G7GCI5)
  (6S)-5,6,7,8-tetrahydrofolate + NADP(+) = 7,8-dihydrofolate + NADPH + H(+) [RHEA:15009]

Not placed at a step:
Other members. Genes: folK (HUW51_01320, A0A7G7G2Q0)
